Organism: Pontibacter indicus. Proteins placed by automatic annotation (unreviewed entries).

Sub-pathway: glycine from L-serine
Step 1 of 1: glycine hydroxymethyltransferase (EC 2.1.2.1). Genes: glyA (SAMN05444128_1940, A0A1R3XCH5)
  (6R)-5,10-methylene-5,6,7,8-tetrahydrofolate + glycine + H2O = (6S)-5,6,7,8-tetrahydrofolate + L-serine [RHEA:15481]

Pathway: glycine biosynthesis (amino-acid biosynthesis) in Pontibacter indicus.
